Hypericibacter-adhaerens (paromita98/RECONSTRUCTION-OF-GENOME-SCALE-METABOLIC-MODEL): purine deoxyribonucleosides salvage
Organism: Hypericibacter adhaerens
15 reactions and 3 genes.

1. ATP:2'-deoxy-5-hydroxymethylcytidine-5'-diphosphate phosphotransferase (rxn00107_c0), EC 2.7.4.6
   ATP + 2'-Deoxy-5-hydroxymethylcytidine-5'-diphosphate <-> ADP + 2'-Deoxy-5-hydroxymethylcytidine-5'-triphosphate  (cytosol)
   Genes: NZ_CP042582_1_3481555_3481136

2. ATP:UDP phosphotransferase (rxn00117_c0), EC 2.7.4.6
   ATP + UDP <-> ADP + UTP  (cytosol)
   Genes: NZ_CP042582_1_3481555_3481136

3. ATP:GDP phosphotransferase (rxn00237_c0), EC 2.7.4.6
   ATP + GDP <-> ADP + GTP  (cytosol)
   Genes: NZ_CP042582_1_3481555_3481136

4. ATP:nucleoside-diphosphate phosphotransferase (rxn00238_c0), EC 2.7.4.6
   ATP + NDP <-> ADP + NTP  (cytosol)
   Genes: NZ_CP042582_1_3481555_3481136

5. ATP:CDP phosphotransferase (rxn00409_c0), EC 2.7.4.6
   ATP + CDP <-> ADP + CTP  (cytosol)
   Genes: NZ_CP042582_1_3481555_3481136

6. ATP:IDP phosphotransferase (rxn00515_c0), EC 2.7.4.6
   ATP + IDP <-> ADP + ITP  (cytosol)
   Genes: NZ_CP042582_1_3481555_3481136

7. ATP:dAMP phosphotransferase (rxn01127_c0), EC 2.7.4.3
   H+ + ATP + dAMP <-> ADP + dADP  (cytosol)
   Genes: NZ_CP042582_1_2099216_2099857

8. ATP:dADP phosphotransferase (rxn00839_c0), EC 2.7.4.6
   ATP + dADP <-> ADP + dATP  (cytosol)
   Genes: NZ_CP042582_1_3481555_3481136

9. ATP:(d)GMP phosphotransferase (rxn01509_c0), EC 2.7.4.8
   H+ + ATP + dGMP <-> ADP + dGDP  (cytosol)
   Genes: NZ_CP042582_1_3494308_3493694

10. ATP:dGDP phosphotransferase (rxn01353_c0), EC 2.7.4.6
   ATP + dGDP <-> ADP + dGTP  (cytosol)
   Genes: NZ_CP042582_1_3481555_3481136

11. ATP:dTMP phosphotransferase (rxn01513_c0), EC 2.7.4.12, 2.7.4.13, 2.7.4.9
   H+ + ATP + dTMP <-> ADP + dTDP  (cytosol)

12. ATP:dTDP phosphotransferase (rxn01512_c0), EC 2.7.4.6
   ATP + dTDP <-> ADP + TTP  (cytosol)
   Genes: NZ_CP042582_1_3481555_3481136

13. ATP:dCDP phosphotransferase (rxn01673_c0), EC 2.7.4.6
   ATP + dCDP <-> ADP + dCTP  (cytosol)
   Genes: NZ_CP042582_1_3481555_3481136

14. ATP:dUDP phosphotransferase (rxn01678_c0), EC 2.7.4.6
   ATP + dUDP <-> ADP + dUTP  (cytosol)
   Genes: NZ_CP042582_1_3481555_3481136

15. ATP:dIDP phosphotransferase (rxn02517_c0), EC 2.7.4.6
   ATP + dIDP <-> ADP + dITP  (cytosol)
   Genes: NZ_CP042582_1_3481555_3481136